L-arginine biosynthesis in Luteipulveratus mongoliensis

Class: Amino-acid biosynthesis. Proteins placed by automatic annotation (unreviewed entries).

Sub-pathway: N(2)-acetyl-L-ornithine from L-glutamate
Step 1 of 4: amino-acid N-acetyltransferase (EC 2.3.1.1); glutamate N-acetyltransferase (EC 2.3.1.35). Genes: argJ (VV02_13700, A0A0K1JJA9)
  L-glutamate + acetyl-CoA = N-acetyl-L-glutamate + CoA + H(+) [RHEA:24292]
  N(2)-acetyl-L-ornithine + L-glutamate = N-acetyl-L-glutamate + L-ornithine [RHEA:15349]
Step 2 of 4: acetylglutamate kinase (EC 2.7.2.8). Genes: argB (VV02_13705, A0A0K1JIZ5)
  N-acetyl-L-glutamate + ATP = N-acetyl-L-glutamyl 5-phosphate + ADP [RHEA:14629]
Step 3 of 4: N-acetyl-gamma-glutamyl-phosphate reductase (EC 1.2.1.38). Genes: argC (VV02_13695, A0A0K1JIX5)
  N-acetyl-L-glutamate 5-semialdehyde + phosphate + NADP(+) = N-acetyl-L-glutamyl 5-phosphate + NADPH + H(+) [RHEA:21588]
Step 4 of 4: acetylornithine transaminase (EC 2.6.1.11). Genes: argD (VV02_13710, A0A0K1JIY8)
  N(2)-acetyl-L-ornithine + 2-oxoglutarate = N-acetyl-L-glutamate 5-semialdehyde + L-glutamate [RHEA:18049]

Sub-pathway: carbamoyl phosphate from bicarbonate
Step 1 of 1: carbamoyl-phosphate synthase (glutamine-hydrolyzing) (EC 6.3.5.5). Genes: carA (VV02_14005, A0A0K1JJG4)
  hydrogencarbonate + L-glutamine + 2 ATP + H2O = carbamoyl phosphate + L-glutamate + 2 ADP + phosphate + 2 H(+) [RHEA:18633]
  L-glutamine + H2O = L-glutamate + NH4(+) [RHEA:15889]
Step 1 of 1: carbamoyl-phosphate synthase (glutamine-hydrolyzing) (EC 6.3.5.5); carbamoyl-phosphate synthase (ammonia) (EC 6.3.4.16). Genes: carB (VV02_14010, A0A0K1JJ30)
  hydrogencarbonate + L-glutamine + 2 ATP + H2O = carbamoyl phosphate + L-glutamate + 2 ADP + phosphate + 2 H(+) [RHEA:18633]
  hydrogencarbonate + NH4(+) + 2 ATP = carbamoyl phosphate + 2 ADP + phosphate + 2 H(+) [RHEA:18029]

Sub-pathway: L-arginine from L-ornithine and carbamoyl phosphate
Step 2 of 3: argininosuccinate synthase (EC 6.3.4.5). Genes: argG (VV02_13830, A0A0K1JJC3)
  L-citrulline + L-aspartate + ATP = 2-(N(omega)-L-arginino)succinate + AMP + diphosphate + H(+) [RHEA:10932]
Step 3 of 3: argininosuccinate lyase (EC 4.3.2.1). Genes: argH (VV02_13725, A0A0K1JJB5)
  2-(N(omega)-L-arginino)succinate = fumarate + L-arginine [RHEA:24020]

Not placed at a step:
Other members. Genes: argR (VV02_13720, A0A0K1JIY1)
